Organism: Pisum sativum
Source: MapMan bin assignment (PLAZA 5.0)

Genes assigned to this bin (9):
Psat5g032400, Psat5g032480, Psat5g032440, Psat0s2829g0280, Psat4g184480, Psat7g176280, Psat1g202000, Psat7g031800, Psat6g239960

MapMan bin: Protein homeostasis > proteolysis > metallopeptidase activities > aminopeptidase activities > M1-class neutral/aromatic-hydroxyl amino acid aminopeptidase
Identifier: 19.4.5.6.5
Parent bin: Protein homeostasis > proteolysis > metallopeptidase activities > aminopeptidase activities
